Thiamine metabolism - Rhodophyticola porphyridii
KEGG pathway rpoh00730
Organism: Rhodophyticola porphyridii (Prokaryotes > Bacteria > Alphaproteobacteria > Rhodophyticola)
Projected from a reference pathway through KEGG orthologs, so not all of it need apply to this organism.
Only part of this genome's gene assignments is listed here.
Class: Metabolism > Metabolism of cofactors and vitamins

[Reactions]
  Thiamin monophosphate => Thiamine. Thiamin monophosphate + H2O <=> Thiamine + Orthophosphate (R02135, EC 3.1.3.100). Catalysed by ribosome biogenesis GTPase / thiamine phosphate phosphatase: rsgA (ABWH90_00270).
  5-(2-Hydroxyethyl)-4-methylthiazole => 4-Methyl-5-(2-phosphooxyethyl)thiazole. ATP + 5-(2-Hydroxyethyl)-4-methylthiazole <=> ADP + 4-Methyl-5-(2-phosphooxyethyl)thiazole (R04448, EC 2.7.1.50). Catalysed by hydroxyethylthiazole kinase: thiM (ABWH90_06455).
  Thiamin diphosphate => Thiamin monophosphate. Thiamin diphosphate + H2O <=> Thiamin monophosphate + Orthophosphate (R00615, EC 3.6.1.-). Catalysed by ribosome biogenesis GTPase / thiamine phosphate phosphatase: rsgA.
  Thiamin diphosphate => Thiamin triphosphate. Thiamin diphosphate + ADP <=> Thiamin triphosphate + AMP (R11319, EC 2.7.4.3). Catalysed by adenylate kinase: ABWH90_00920.
  Thiamine => 4-Amino-5-hydroxymethyl-2-methylpyrimidine + 5-(2-Hydroxyethyl)-4-methylthiazole. Thiamine + H2O <=> 4-Amino-5-hydroxymethyl-2-methylpyrimidine + 5-(2-Hydroxyethyl)-4-methylthiazole + H+ (R02133, EC 3.5.99.2). Catalysed by thiaminase (transcriptional activator TenA): ABWH90_05580.
  4-Amino-5-aminomethyl-2-methylpyrimidine => 4-Amino-5-hydroxymethyl-2-methylpyrimidine. 4-Amino-5-aminomethyl-2-methylpyrimidine + H2O <=> 4-Amino-5-hydroxymethyl-2-methylpyrimidine + Ammonia (R09993, EC 3.5.99.2). Catalysed by thiaminase (transcriptional activator TenA): ABWH90_05580.
  D-Glyceraldehyde 3-phosphate + Pyruvate => 1-Deoxy-D-xylulose 5-phosphate. Pyruvate + D-Glyceraldehyde 3-phosphate <=> 1-Deoxy-D-xylulose 5-phosphate + CO2 (R05636, EC 2.2.1.7). Catalysed by 1-deoxy-D-xylulose-5-phosphate synthase: dxs (ABWH90_17195), dxs (ABWH90_17700).

[Modules complete in this genome]
  Thiamine salvage pathway, HMP/HET => TMP (M00899)
